Organism: Glycine soja
Source: PlantRegMap
Method: promoter motif matches that lie in conserved elements or pass the FunTFBS conservation filter

Targets with a functional binding site (FunTFBS) (3):
glysoja_002054 glysoja_007430 glysoja_044965

Targets with a motif in a conserved element (41):
glysoja_037917 glysoja_048745 glysoja_018784 glysoja_006302 glysoja_043152 glysoja_042006 glysoja_048671 glysoja_034045 glysoja_013418 glysoja_005701 glysoja_013889 glysoja_028569 glysoja_046204 glysoja_041526 glysoja_016028 glysoja_019320 glysoja_020936 glysoja_000340 glysoja_016954 glysoja_024193 glysoja_000737 glysoja_027464 glysoja_025599 glysoja_009119 glysoja_040269
glysoja_026728 glysoja_034633 glysoja_003799 glysoja_024535 glysoja_006836 glysoja_013927 glysoja_046729 glysoja_044787 glysoja_027590 glysoja_003327 glysoja_014128 glysoja_016841 glysoja_046463 glysoja_040462 glysoja_018553 glysoja_028382

Regulon: glysoja_025277 targets
